NAD(+) biosynthesis in Laticauda laticaudata

Class: Cofactor biosynthesis. Proteins placed by automatic annotation (unreviewed entries).

Sub-pathway: nicotinate D-ribonucleotide from nicotinate
Step 1 of 1: nicotinate phosphoribosyltransferase (EC 6.3.4.21). Genes: NAPRT (A0A8C5RMM8)
  5-phospho-alpha-D-ribose 1-diphosphate + nicotinate + ATP + H2O = nicotinate beta-D-ribonucleotide + ADP + phosphate + diphosphate [RHEA:36163]

Sub-pathway: quinolinate from L-kynurenine
Step 3 of 3: 3-hydroxyanthranilate 3,4-dioxygenase (EC 1.13.11.6). Genes: HAAO (A0A8C5T2Q4)
  3-hydroxyanthranilate + O2 = (2Z,4Z)-2-amino-3-carboxymuconate 6-semialdehyde [RHEA:17953]

Sub-pathway: nicotinate D-ribonucleotide from quinolinate
Step 1 of 1: nicotinate-nucleotide diphosphorylase (carboxylating) (EC 2.4.2.19). Genes: QPRT (A0A8C5WT18)
  nicotinate beta-D-ribonucleotide + CO2 + diphosphate = quinolinate + 5-phospho-alpha-D-ribose 1-diphosphate + 2 H(+) [RHEA:12733]

Sub-pathway: deamido-NAD(+) from nicotinate D-ribonucleotide
Step 1 of 1: nicotinate-nucleotide adenylyltransferase (EC 2.7.7.18); nicotinamide-nucleotide adenylyltransferase (EC 2.7.7.1). Genes: NMNAT1 (A0A8C5S510)
  nicotinate beta-D-ribonucleotide + ATP + H(+) = deamido-NAD(+) + diphosphate [RHEA:22860]
  beta-nicotinamide D-ribonucleotide + ATP + H(+) = diphosphate + NAD(+) [RHEA:21360]
